AGORA2 Bifidobacterium animalis subsp animalis YL2: Transport, extracellular (part 1 of 2)
Organism: Bifidobacterium animalis subsp animalis YL2
129 reactions and 63 genes.

- 4-Aminobenzoate [extracellular space] + H+ [extracellular space] => 4-Aminobenzoate [cytosol] + H+ [cytosol]. 4-aminobenzoic acid transport via proton symport, no gene assigned.
- Acetaldehyde [extracellular space] <=> Acetaldehyde [cytosol]. Acetaldehyde Reversible Transport, no gene assigned. MetaNetX MNXR95212.
- Acetate [extracellular space] <=> Acetate [cytosol]. acetate transporter, no gene assigned.
- Adenine [extracellular space] + H+ [extracellular space] => Adenine [cytosol] + H+ [cytosol]. adenine transport in via proton symport, no gene assigned.
- L-alanyl-L-aspartate [extracellular space] + ATP [cytosol] + H2O [cytosol] => ADP [cytosol] + L-alanyl-L-aspartate [cytosol] + H+ [cytosol] + phosphate [cytosol]. L-alanyl-L-aspartate transport via ABC system, encoded by Bifidobacterium_animalis_subsp_animalis_YL2__.RAST.CDS.1146 or (Bifidobacterium_animalis_subsp_animalis_YL2__.RAST.CDS.1055 or Bifidobacterium_animalis_subsp_animalis_YL2__.RAST.CDS.1193). MetaNetX MNXR66728.
- L-alanyl-L-glutamine [extracellular space] + ATP [cytosol] + H2O [cytosol] => ADP [cytosol] + L-alanyl-L-glutamine [cytosol] + H+ [cytosol] + phosphate [cytosol]. L-alanyl-L-glutamine transport via ABC system, encoded by Bifidobacterium_animalis_subsp_animalis_YL2__.RAST.CDS.1146 or (Bifidobacterium_animalis_subsp_animalis_YL2__.RAST.CDS.1193 or Bifidobacterium_animalis_subsp_animalis_YL2__.RAST.CDS.1055). MetaNetX MNXR66733.
- L-alanyl-L-glutamate [extracellular space] + ATP [cytosol] + H2O [cytosol] => ADP [cytosol] + L-alanyl-L-glutamate [cytosol] + H+ [cytosol] + phosphate [cytosol]. L-alanyl-L-glutamate transport via ABC system, encoded by Bifidobacterium_animalis_subsp_animalis_YL2__.RAST.CDS.1146 or (Bifidobacterium_animalis_subsp_animalis_YL2__.RAST.CDS.1193 or Bifidobacterium_animalis_subsp_animalis_YL2__.RAST.CDS.1055). MetaNetX MNXR27782.
- L-alanylglycine [extracellular space] + ATP [cytosol] + H2O [cytosol] => ADP [cytosol] + L-alanylglycine [cytosol] + H+ [cytosol] + phosphate [cytosol]. L-alanylglycine transport via ABC system, encoded by Bifidobacterium_animalis_subsp_animalis_YL2__.RAST.CDS.1146 or (Bifidobacterium_animalis_subsp_animalis_YL2__.RAST.CDS.1193 or Bifidobacterium_animalis_subsp_animalis_YL2__.RAST.CDS.1055). MetaNetX MNXR66734.
- L-alanyl-L-histidine [extracellular space] + ATP [cytosol] + H2O [cytosol] => ADP [cytosol] + L-alanyl-L-histidine [cytosol] + H+ [cytosol] + phosphate [cytosol]. L-alanyl-L-histidine transport via ABC system, encoded by Bifidobacterium_animalis_subsp_animalis_YL2__.RAST.CDS.1146 or (Bifidobacterium_animalis_subsp_animalis_YL2__.RAST.CDS.1193 or Bifidobacterium_animalis_subsp_animalis_YL2__.RAST.CDS.1055). MetaNetX MNXR66735.
- L-alanyl-L-leucine [extracellular space] + ATP [cytosol] + H2O [cytosol] => ADP [cytosol] + L-alanyl-L-leucine [cytosol] + H+ [cytosol] + phosphate [cytosol]. L-alanyl-L-leucine transport via ABC system, encoded by Bifidobacterium_animalis_subsp_animalis_YL2__.RAST.CDS.1146 or (Bifidobacterium_animalis_subsp_animalis_YL2__.RAST.CDS.1055 or Bifidobacterium_animalis_subsp_animalis_YL2__.RAST.CDS.1193). MetaNetX MNXR66736.
- L-alanyl-L-threonine [extracellular space] + ATP [cytosol] + H2O [cytosol] => ADP [cytosol] + L-alanyl-L-threonine [cytosol] + H+ [cytosol] + phosphate [cytosol]. L-alanyl-L-threonine transport via ABC system, encoded by Bifidobacterium_animalis_subsp_animalis_YL2__.RAST.CDS.1146 or (Bifidobacterium_animalis_subsp_animalis_YL2__.RAST.CDS.1055 or Bifidobacterium_animalis_subsp_animalis_YL2__.RAST.CDS.1193). MetaNetX MNXR79909.
- L-alanine [extracellular space] + H+ [extracellular space] <=> L-alanine [cytosol] + H+ [cytosol]. L-Alanine Reversible Transport via Proton Symport, no gene assigned. MetaNetX MNXR95704.
- L-arabinose [extracellular space] + ATP [cytosol] + H2O [cytosol] => ADP [cytosol] + L-arabinose [cytosol] + H+ [cytosol] + phosphate [cytosol]. L-arabinose transport via ABC system (EC 3.6.3.17), encoded by ((Bifidobacterium_animalis_subsp_animalis_YL2__.RAST.CDS.692 or Bifidobacterium_animalis_subsp_animalis_YL2__.RAST.CDS.670) and (Bifidobacterium_animalis_subsp_animalis_YL2__.RAST.CDS.85 or Bifidobacterium_animalis_subsp_animalis_YL2__.RAST.CDS.671) and Bifidobacterium_animalis_subsp_animalis_YL2__.RAST.CDS.672) or Bifidobacterium_animalis_subsp_animalis_YL2__.RAST.CDS.583 or Bifidobacterium_animalis_subsp_animalis_YL2__.RAST.CDS.584 or Bifidobacterium_animalis_subsp_animalis_YL2__.RAST.CDS.585. MetaNetX MNXR774.
- L-arginine [extracellular space] + H+ [extracellular space] <=> L-arginine [cytosol] + H+ [cytosol]. L-arganine reversible transport via proton symport, no gene assigned.
- L-asparagine [extracellular space] + H+ [extracellular space] <=> L-asparagine [cytosol] + H+ [cytosol]. L-asparagine reversible transport via proton symport, no gene assigned. MetaNetX MNXR849.
- L-aspartate [extracellular space] + H+ [extracellular space] <=> L-aspartate [cytosol] + H+ [cytosol]. L-aspartate reversible transport via proton symport, no gene assigned. MetaNetX MNXR873.
- Cholate [extracellular space] + H+ [extracellular space] <=> Cholate [cytosol] + H+ [cytosol]. Bile acid transport, cholate, no gene assigned.
- chenodeoxycholate [extracellular space] + H+ [extracellular space] <=> chenodeoxycholate [cytosol] + H+ [cytosol]. Bile acid transport, chenodeoxycholate, no gene assigned.
- ATP [cytosol] + Biotin [extracellular space] + H2O [cytosol] => ADP [cytosol] + Biotin [cytosol] + H+ [cytosol] + phosphate [cytosol]. Biotin transport via ABC system, encoded by Bifidobacterium_animalis_subsp_animalis_YL2__.RAST.CDS.304. MetaNetX MNXR27598.
- ATP [cytosol] + butanesulfonate [extracellular space] + H2O [cytosol] => ADP [cytosol] + butanesulfonate [cytosol] + H+ [cytosol] + phosphate [cytosol]. butanesulfonate transport via ABC system, encoded by Bifidobacterium_animalis_subsp_animalis_YL2__.RAST.CDS.1318 and Bifidobacterium_animalis_subsp_animalis_YL2__.RAST.CDS.1319 and Bifidobacterium_animalis_subsp_animalis_YL2__.RAST.CDS.1320. MetaNetX MNXR55116.
- calcium(2+) [extracellular space] + H+ [cytosol] => calcium(2+) [cytosol] + H+ [extracellular space]. Calcium transport via proton antiport, irreversible, no gene assigned. MetaNetX MNXR1036.
- ATP [cytosol] + Cadmium [cytosol] + H2O [cytosol] => ADP [cytosol] + Cadmium [extracellular space] + H+ [cytosol] + phosphate [cytosol]. cadmium transport out via ABC system (EC 3.6.3.3, 3.6.3.46), encoded by Bifidobacterium_animalis_subsp_animalis_YL2__.RAST.CDS.826 or Bifidobacterium_animalis_subsp_animalis_YL2__.RAST.CDS.1294. MetaNetX MNXR19981.
- Cadmium [cytosol] + H+ [extracellular space] + potassium [extracellular space] <=> Cadmium [extracellular space] + H+ [cytosol] + potassium [cytosol]. cadmium transport out via antiport, reversible, encoded by Bifidobacterium_animalis_subsp_animalis_YL2__.RAST.CDS.1125. MetaNetX MNXR79902.
- potassium [extracellular space] <=> potassium [cytosol]. potassium transport via uniport reversible (facilitated diffusion), no gene assigned. MetaNetX MNXR3189.
- H+ [extracellular space] + potassium [cytosol] => H+ [cytosol] + potassium [extracellular space]. potassium proton antiporter irreversible, encoded by Bifidobacterium_animalis_subsp_animalis_YL2__.RAST.CDS.1588 or Bifidobacterium_animalis_subsp_animalis_YL2__.RAST.CDS.1587.
- H+ [extracellular space] + potassium [extracellular space] + Zinc [cytosol] <=> H+ [cytosol] + potassium [cytosol] + Zinc [extracellular space]. Zinc transport out via antiport, encoded by Bifidobacterium_animalis_subsp_animalis_YL2__.RAST.CDS.1125. MetaNetX MNXR27629.
- ATP [cytosol] + H2O [cytosol] + Zinc [extracellular space] => ADP [cytosol] + H+ [cytosol] + phosphate [cytosol] + Zinc [cytosol]. zinc transport via ABC system (EC 3.6.3.5), encoded by (Bifidobacterium_animalis_subsp_animalis_YL2__.RAST.CDS.1348 or Bifidobacterium_animalis_subsp_animalis_YL2__.RAST.CDS.262) and Bifidobacterium_animalis_subsp_animalis_YL2__.RAST.CDS.1347 and Bifidobacterium_animalis_subsp_animalis_YL2__.RAST.CDS.1346. MetaNetX MNXR5385.
- ATP [cytosol] + L-cysteinylglycine [extracellular space] + H2O [cytosol] => ADP [cytosol] + L-cysteinylglycine [cytosol] + H+ [cytosol] + phosphate [cytosol]. L-cysteinylglycine transport via ABC system, encoded by Bifidobacterium_animalis_subsp_animalis_YL2__.RAST.CDS.1146 or (Bifidobacterium_animalis_subsp_animalis_YL2__.RAST.CDS.1055 or Bifidobacterium_animalis_subsp_animalis_YL2__.RAST.CDS.1193). MetaNetX MNXR1130.
- CO2 [extracellular space] <=> CO2 [cytosol]. CO2 Transporter via Diffusion, no gene assigned. MetaNetX MNXR96810.
- Co2+ [cytosol] <=> Co2+ [extracellular space]. cobalt transport in/out via permease (no H+), encoded by Bifidobacterium_animalis_subsp_animalis_YL2__.RAST.CDS.1572. MetaNetX MNXR82021.
- L-cysteine [extracellular space] + H+ [extracellular space] <=> L-cysteine [cytosol] + H+ [cytosol]. L-cysteine reversible transport via proton symport, no gene assigned.
- meso-2,6-Diaminoheptanedioate [extracellular space] + ATP [cytosol] + H2O [cytosol] => meso-2,6-Diaminoheptanedioate [cytosol] + ADP [cytosol] + H+ [cytosol] + phosphate [cytosol]. M-diaminopimelic acid ABC transport, no gene assigned. MetaNetX MNXR1433.
- deoxycholic acid [cytosol] + H+ [cytosol] <=> deoxycholic acid [extracellular space] + H+ [extracellular space]. Deoxycholate exporter, no gene assigned.
- ATP [cytosol] + ethanesulfonate [extracellular space] + H2O [cytosol] => ADP [cytosol] + ethanesulfonate [cytosol] + H+ [cytosol] + phosphate [cytosol]. ethanesulfonate transport via ABC system, encoded by Bifidobacterium_animalis_subsp_animalis_YL2__.RAST.CDS.1320 and Bifidobacterium_animalis_subsp_animalis_YL2__.RAST.CDS.1319 and Bifidobacterium_animalis_subsp_animalis_YL2__.RAST.CDS.1318. MetaNetX MNXR68817.
- Ethanol [extracellular space] + H+ [extracellular space] <=> Ethanol [cytosol] + H+ [cytosol]. ethanol reversible transport via proton symport, no gene assigned.
- ATP [cytosol] + Fe2+ [extracellular space] + H2O [cytosol] => ADP [cytosol] + Fe2+ [cytosol] + H+ [cytosol] + phosphate [cytosol]. iron (II) transport via ABC system, encoded by Bifidobacterium_animalis_subsp_animalis_YL2__.RAST.CDS.1303. MetaNetX MNXR2211.
- ATP [cytosol] + Fe3+ [extracellular space] + H2O [cytosol] => ADP [cytosol] + Fe3+ [cytosol] + H+ [cytosol] + phosphate [cytosol]. iron (III) transport via ABC system (EC 3.6.3.30), no gene assigned. MetaNetX MNXR2227.
- Formate [extracellular space] <=> Formate [cytosol]. formate transport via diffusion, no gene assigned.
- Fumarate [extracellular space] + H+ [extracellular space] => Fumarate [cytosol] + H+ [cytosol]. fumarate irreversible transport via symport, no gene assigned.
- D-Galactosamine [extracellular space] + H+ [extracellular space] <=> D-Galactosamine [cytosol] + H+ [cytosol]. galactosamine transport (proton symport), no gene assigned.
- ATP [cytosol] + D-glucose [extracellular space] + H2O [cytosol] => ADP [cytosol] + D-glucose [cytosol] + H+ [cytosol] + phosphate [cytosol]. D-glucose transport via ABC system (EC 3.6.3.17), encoded by (Bifidobacterium_animalis_subsp_animalis_YL2__.RAST.CDS.671 or Bifidobacterium_animalis_subsp_animalis_YL2__.RAST.CDS.85) and (Bifidobacterium_animalis_subsp_animalis_YL2__.RAST.CDS.692 or Bifidobacterium_animalis_subsp_animalis_YL2__.RAST.CDS.670) and Bifidobacterium_animalis_subsp_animalis_YL2__.RAST.CDS.672. MetaNetX MNXR93922.
- L-glutamine [extracellular space] + H+ [extracellular space] <=> L-glutamine [cytosol] + H+ [cytosol]. L-glutamine reversible transport via proton symport, no gene assigned.
- L-glutamate [extracellular space] + H+ [extracellular space] <=> L-glutamate [cytosol] + H+ [cytosol]. L-glutamate transport via proton symport, reversible, no gene assigned. MetaNetX MNXR31615.
- ATP [cytosol] + Glycyl-L-asparagine [extracellular space] + H2O [cytosol] => ADP [cytosol] + Glycyl-L-asparagine [cytosol] + H+ [cytosol] + phosphate [cytosol]. Glycyl-L-asparagine transport via ABC system, encoded by Bifidobacterium_animalis_subsp_animalis_YL2__.RAST.CDS.1146 or (Bifidobacterium_animalis_subsp_animalis_YL2__.RAST.CDS.1055 or Bifidobacterium_animalis_subsp_animalis_YL2__.RAST.CDS.1193). MetaNetX MNXR66738.
- ATP [cytosol] + Glycyl-L-aspartate [extracellular space] + H2O [cytosol] => ADP [cytosol] + Glycyl-L-aspartate [cytosol] + H+ [cytosol] + phosphate [cytosol]. Glycyl-L-aspartate transport via ABC system, encoded by Bifidobacterium_animalis_subsp_animalis_YL2__.RAST.CDS.1146 or (Bifidobacterium_animalis_subsp_animalis_YL2__.RAST.CDS.1055 or Bifidobacterium_animalis_subsp_animalis_YL2__.RAST.CDS.1193). MetaNetX MNXR66732.
- ATP [cytosol] + glycine betaine [extracellular space] + H2O [cytosol] => ADP [cytosol] + glycine betaine [cytosol] + H+ [cytosol] + phosphate [cytosol]. Glycine betaine transport via ABC system, encoded by Bifidobacterium_animalis_subsp_animalis_YL2__.RAST.CDS.454 or Bifidobacterium_animalis_subsp_animalis_YL2__.RAST.CDS.455. MetaNetX MNXR2744.
- ATP [cytosol] + Gly-Cys [extracellular space] + H2O [cytosol] => ADP [cytosol] + Gly-Cys [cytosol] + H+ [cytosol] + phosphate [cytosol]. Gly-Cys ABC transporter, encoded by Bifidobacterium_animalis_subsp_animalis_YL2__.RAST.CDS.1146 or (Bifidobacterium_animalis_subsp_animalis_YL2__.RAST.CDS.1193 or Bifidobacterium_animalis_subsp_animalis_YL2__.RAST.CDS.1055). MetaNetX MNXR29608.
- Glycerol [cytosol] <=> Glycerol [extracellular space]. Glycerol Transport via Channel, encoded by Bifidobacterium_animalis_subsp_animalis_YL2__.RAST.CDS.819. MetaNetX MNXR100343.
- ATP [cytosol] + Glycyl-L-glutamine [extracellular space] + H2O [cytosol] => ADP [cytosol] + Glycyl-L-glutamine [cytosol] + H+ [cytosol] + phosphate [cytosol]. Glycyl-L-glutamine transport via ABC system, encoded by Bifidobacterium_animalis_subsp_animalis_YL2__.RAST.CDS.1146 or (Bifidobacterium_animalis_subsp_animalis_YL2__.RAST.CDS.1193 or Bifidobacterium_animalis_subsp_animalis_YL2__.RAST.CDS.1055). MetaNetX MNXR66739.
- ATP [cytosol] + Glycyl-L-glutamate [extracellular space] + H2O [cytosol] => ADP [cytosol] + Glycyl-L-glutamate [cytosol] + H+ [cytosol] + phosphate [cytosol]. Glycyl-L-glutamate transport via ABC system, encoded by Bifidobacterium_animalis_subsp_animalis_YL2__.RAST.CDS.1146 or (Bifidobacterium_animalis_subsp_animalis_YL2__.RAST.CDS.1055 or Bifidobacterium_animalis_subsp_animalis_YL2__.RAST.CDS.1193). MetaNetX MNXR66729.
- Glycylleucine [extracellular space] + H+ [extracellular space] => Glycylleucine [cytosol] + H+ [cytosol]. Transport of Glycylleucine by the Apical Pept1 Amino Acid Transporters, encoded by Bifidobacterium_animalis_subsp_animalis_YL2__.RAST.CDS.1146 or (Bifidobacterium_animalis_subsp_animalis_YL2__.RAST.CDS.1055 or Bifidobacterium_animalis_subsp_animalis_YL2__.RAST.CDS.1193). MetaNetX MNXR100350.
- ATP [cytosol] + Glycyl-L-methionine [extracellular space] + H2O [cytosol] => ADP [cytosol] + Glycyl-L-methionine [cytosol] + H+ [cytosol] + phosphate [cytosol]. Glycyl-L-methionine transport via ABC system, encoded by Bifidobacterium_animalis_subsp_animalis_YL2__.RAST.CDS.1146 or (Bifidobacterium_animalis_subsp_animalis_YL2__.RAST.CDS.1193 or Bifidobacterium_animalis_subsp_animalis_YL2__.RAST.CDS.1055). MetaNetX MNXR66730.
- ATP [cytosol] + Glycylphenylalanine [extracellular space] + H2O [cytosol] => ADP [cytosol] + Glycylphenylalanine [cytosol] + H+ [cytosol] + phosphate [cytosol]. Glycyl-L-phenylalanine transport via ABC system, encoded by Bifidobacterium_animalis_subsp_animalis_YL2__.RAST.CDS.1146 or (Bifidobacterium_animalis_subsp_animalis_YL2__.RAST.CDS.1055 or Bifidobacterium_animalis_subsp_animalis_YL2__.RAST.CDS.1193). MetaNetX MNXR29610.
- ATP [cytosol] + Glycylproline [extracellular space] + H2O [cytosol] => ADP [cytosol] + Glycylproline [cytosol] + H+ [cytosol] + phosphate [cytosol]. Glycyl-L-proline transport via ABC system, encoded by Bifidobacterium_animalis_subsp_animalis_YL2__.RAST.CDS.1146 or (Bifidobacterium_animalis_subsp_animalis_YL2__.RAST.CDS.1193 or Bifidobacterium_animalis_subsp_animalis_YL2__.RAST.CDS.1055). MetaNetX MNXR27780.
- ATP [cytosol] + Glycyl-L-tyrosine [extracellular space] + H2O [cytosol] => ADP [cytosol] + Glycyl-L-tyrosine [cytosol] + H+ [cytosol] + phosphate [cytosol]. Glycyl-L-tyrosine transport via ABC system, encoded by Bifidobacterium_animalis_subsp_animalis_YL2__.RAST.CDS.1146 or (Bifidobacterium_animalis_subsp_animalis_YL2__.RAST.CDS.1055 or Bifidobacterium_animalis_subsp_animalis_YL2__.RAST.CDS.1193). MetaNetX MNXR29611.
- Guanine [extracellular space] + H+ [extracellular space] => Guanine [cytosol] + H+ [cytosol]. guanine transport in via proton symport, no gene assigned.
- H2O [extracellular space] <=> H2O [cytosol]. H2O Transport via Diffusion, no gene assigned. MetaNetX MNXR98641.
- ATP [cytosol] + H2O [cytosol] + Protoheme [extracellular space] => ADP [cytosol] + H+ [cytosol] + Protoheme [cytosol] + phosphate [cytosol]. Heme transport via ABC system (EC 3.6.3.41), no gene assigned. MetaNetX MNXR76153.
- ATP [cytosol] + H2O [cytosol] + hexanesulfonate [extracellular space] => ADP [cytosol] + H+ [cytosol] + hexanesulfonate [cytosol] + phosphate [cytosol]. hexanesulfonate transport via ABC system, encoded by Bifidobacterium_animalis_subsp_animalis_YL2__.RAST.CDS.1318 and Bifidobacterium_animalis_subsp_animalis_YL2__.RAST.CDS.1319 and Bifidobacterium_animalis_subsp_animalis_YL2__.RAST.CDS.1320. MetaNetX MNXR79916.
- ATP [cytosol] + H2O [cytosol] + Hg2+ [cytosol] => ADP [cytosol] + H+ [cytosol] + Hg2+ [extracellular space] + phosphate [cytosol]. Mercury (Hg+2) ABC transporter, encoded by Bifidobacterium_animalis_subsp_animalis_YL2__.RAST.CDS.1294 or Bifidobacterium_animalis_subsp_animalis_YL2__.RAST.CDS.826. MetaNetX MNXR2956.
- H+ [extracellular space] + L-histidine [extracellular space] <=> H+ [cytosol] + L-histidine [cytosol]. L-histidine reversible transport via proton symport, no gene assigned. MetaNetX MNXR2972.
- Hypoxanthine [extracellular space] <=> Hypoxanthine [cytosol]. Hypoxanthine Transport, encoded by Bifidobacterium_animalis_subsp_animalis_YL2__.RAST.CDS.263. MetaNetX MNXR100749.
- ATP [cytosol] + H2O [cytosol] + L-isoleucine [extracellular space] => ADP [cytosol] + H+ [cytosol] + L-isoleucine [cytosol] + phosphate [cytosol]. L-isoleucine transport via ABC system, encoded by (Bifidobacterium_animalis_subsp_animalis_YL2__.RAST.CDS.163 or Bifidobacterium_animalis_subsp_animalis_YL2__.RAST.CDS.162) or (Bifidobacterium_animalis_subsp_animalis_YL2__.RAST.CDS.515 or Bifidobacterium_animalis_subsp_animalis_YL2__.RAST.CDS.509) or (Bifidobacterium_animalis_subsp_animalis_YL2__.RAST.CDS.164 or Bifidobacterium_animalis_subsp_animalis_YL2__.RAST.CDS.517) or (Bifidobacterium_animalis_subsp_animalis_YL2__.RAST.CDS.518 or Bifidobacterium_animalis_subsp_animalis_YL2__.RAST.CDS.164). MetaNetX MNXR3094.
- H+ [extracellular space] + L-isoleucine [extracellular space] <=> H+ [cytosol] + L-isoleucine [cytosol]. L-isoleucine reversible transport via proton symport, encoded by Bifidobacterium_animalis_subsp_animalis_YL2__.RAST.CDS.1296. MetaNetX MNXR3095.